Organism: Ananas comosus
Source: MapMan bin assignment (PLAZA 5.0)

Genes assigned to this bin (1):
- Aco022955

MapMan bin: RNA processing > RNA modification > N6-threonylcarbamoylation > KEOPS/EKC threonylcarbamoyl-AMP synthase complex > component CGI121
Identifier: 16.5.2.2.3
Parent bin: RNA processing > RNA modification > N6-threonylcarbamoylation > KEOPS/EKC threonylcarbamoyl-AMP synthase complex
